A KEGG organism pathway
Organism: Pseudomonas cichorii (Prokaryotes > Bacteria > other Gammaproteobacteria > Pseudomonas)
Derived from the reference map by orthology, which does not show that the pathway is active here.
Only part of this genome's gene assignments is listed here.

## Reaction sequence 1
1) ADP => dADP. dADP + Thioredoxin disulfide + H2O <=> Thioredoxin + ADP (R02017, EC 1.17.4.1). Catalysed by ribonucleoside-diphosphate reductase alpha chain: PCH70_38350; ribonucleoside-diphosphate reductase beta chain: PCH70_38410.
2) dADP => dATP. ATP + dADP <=> ADP + dATP (R01137, EC 2.7.4.6). Catalysed by nucleoside-diphosphate kinase: PCH70_11390.
3) New starting compound: GDP => dGDP. dGDP + Thioredoxin disulfide + H2O <=> GDP + Thioredoxin (R02019, EC 1.17.4.1). Catalysed by ribonucleoside-diphosphate reductase alpha chain: PCH70_38350; ribonucleoside-diphosphate reductase beta chain: PCH70_38410.
4) dGDP => dGTP. ATP + dGDP <=> ADP + dGTP (R01857, EC 2.7.4.6). Catalysed by nucleoside-diphosphate kinase: PCH70_11390.
5) New starting compound: CDP => dCDP. dCDP + Thioredoxin disulfide + H2O <=> Thioredoxin + CDP (R02024, EC 1.17.4.1). Catalysed by ribonucleoside-diphosphate reductase alpha chain: PCH70_38350; ribonucleoside-diphosphate reductase beta chain: PCH70_38410.
6) dCDP <=> dCTP. ATP + dCDP <=> ADP + dCTP (R02326, EC 2.7.4.6). Catalysed by nucleoside-diphosphate kinase: PCH70_11390.
7) New starting compound: UDP => dUDP. dUDP + Thioredoxin disulfide + H2O <=> Thioredoxin + UDP (R02018, EC 1.17.4.1). Catalysed by ribonucleoside-diphosphate reductase alpha chain: PCH70_38350; ribonucleoside-diphosphate reductase beta chain: PCH70_38410.
8) dUDP <=> dUTP. ATP + dUDP <=> ADP + dUTP (R02331, EC 2.7.4.6). Catalysed by nucleoside-diphosphate kinase: PCH70_11390.

## Reaction sequence 2 (genes listed for only part of it)
1) UDP => dUDP. Reaction R02018 (PCH70_38350, PCH70_38410), as in step 7 of reaction sequence 1.
2) dUDP <=> dUTP. Reaction R02331 (PCH70_11390), as in step 8 of reaction sequence 1.
3) dUTP => dUMP. Reaction R02100.
4) dUMP => dTMP. Reaction R02101 or R06613.
5) dTMP => dTDP. ATP + dTMP <=> ADP + dTDP (R02094, EC 2.7.4.9). Catalysed by dTMP kinase: PCH70_34590.
6) dTDP <=> dTTP. ATP + dTDP <=> ADP + dTTP (R02093, EC 2.7.4.6). Catalysed by nucleoside-diphosphate kinase: PCH70_11390.

## Further reactions
- 3-Oxopropanoate => 3-Hydroxypropanoate. 3-Hydroxypropanoate + NADP+ <=> 3-Oxopropanoate + NADPH + H+ (R09289, EC 1.1.1.-). Catalysed by 3-hydroxy acid dehydrogenase / malonic semialdehyde reductase: PCH70_05870.
- UDP <=> UTP. ATP + UDP <=> ADP + UTP (R00156, EC 2.7.4.6). Catalysed by nucleoside-diphosphate kinase: PCH70_11390.
- CTP <=> CDP. ATP + CDP <=> ADP + CTP (R00570, EC 2.7.4.6). Catalysed by nucleoside-diphosphate kinase: PCH70_11390.
- Uracil => UMP. UMP + Diphosphate <=> Uracil + 5-Phospho-alpha-D-ribose 1-diphosphate (R00966, EC 2.4.2.9). Catalysed by uracil phosphoribosyltransferase: PCH70_09100; pyrimidine operon attenuation protein / uracil phosphoribosyltransferase: PCH70_48050.
- UMP => Uridine. UMP + H2O <=> Uridine + Orthophosphate (R00963, EC 3.1.3.5). Catalysed by 5'-nucleotidase: PCH70_30150; 5'/3'-nucleotidase: PCH70_12760.
- UMP => Uracil. UMP + H2O <=> Uracil + D-Ribose 5-phosphate (R12955, EC 3.2.2.10). Catalysed by pyrimidine/purine-5'-nucleotide nucleosidase: PCH70_33940.
- Uridine <=> Uracil. Uridine + Orthophosphate <=> Uracil + alpha-D-Ribose 1-phosphate (R01876, EC 2.4.2.2). Catalysed by purine/pyrimidine-nucleoside phosphorylase: PCH70_16800.
- dUMP => dUDP. ATP + dUMP <=> ADP + dUDP (R02098, EC 2.7.4.9). Catalysed by dTMP kinase: PCH70_34590.
- dUMP => Deoxyuridine. dUMP + H2O <=> Deoxyuridine + Orthophosphate (R02102, EC 3.1.3.5). Catalysed by 5'-nucleotidase: PCH70_30150; 5'/3'-nucleotidase: PCH70_12760.
- dTMP => Thymidine. dTMP + H2O <=> Thymidine + Orthophosphate (R01569, EC 3.1.3.5). Catalysed by 5'-nucleotidase: PCH70_30150; 5'/3'-nucleotidase: PCH70_12760.
- dTMP => Thymine. dTMP + H2O <=> Thymine + 2-Deoxy-D-ribose 1-phosphate (R12956, EC 3.2.2.10). Catalysed by pyrimidine/purine-5'-nucleotide nucleosidase: PCH70_33940.
- Thymidine <=> Thymine + 2-Deoxy-D-ribose 1-phosphate. Thymidine + Orthophosphate <=> Thymine + 2-Deoxy-D-ribose 1-phosphate (R01570, EC 2.4.2.2). Catalysed by purine/pyrimidine-nucleoside phosphorylase: PCH70_16800.
- dTTP => dTMP. dTTP + H2O <=> dTMP + Diphosphate (R11323, EC 3.6.1.9). Catalysed by nucleoside triphosphate diphosphatase: PCH70_38100.
- UTP => UMP. UTP + H2O <=> UMP + Diphosphate (R00662, EC 3.6.1.9). Catalysed by nucleoside triphosphate diphosphatase: PCH70_38100.
- CTP => CMP. CTP + H2O <=> CMP + Diphosphate (R00515, EC 3.6.1.9). Catalysed by nucleoside triphosphate diphosphatase: PCH70_38100.
- CMP => Cytosine. CMP + H2O <=> Cytosine + D-Ribose 5-phosphate (R00510, EC 3.2.2.10). Catalysed by pyrimidine/purine-5'-nucleotide nucleosidase: PCH70_33940.
- Cytosine <=> Cytidine. Cytidine + Orthophosphate <=> Cytosine + alpha-D-Ribose 1-phosphate (R02296, EC 2.4.2.2). Catalysed by purine/pyrimidine-nucleoside phosphorylase: PCH70_16800.
- CMP => Cytidine. CMP + H2O <=> Cytidine + Orthophosphate (R00511, EC 3.1.3.5). Catalysed by 5'-nucleotidase: PCH70_30150; 5'/3'-nucleotidase: PCH70_12760.
- dCMP => Deoxycytidine. dCMP + H2O <=> Deoxycytidine + Orthophosphate (R01664, EC 3.1.3.5). Catalysed by 5'-nucleotidase: PCH70_30150; 5'/3'-nucleotidase: PCH70_12760.
- 2'-Deoxy-5-hydroxymethylcytidine-5'-diphosphate => 2'-Deoxy-5-hydroxymethylcytidine-5'-triphosphate. 2'-Deoxy-5-hydroxymethylcytidine-5'-diphosphate + ATP <=> 2'-Deoxy-5-hydroxymethylcytidine-5'-triphosphate + ADP (R00139, EC 2.7.4.6). Catalysed by nucleoside-diphosphate kinase: PCH70_11390.
- 3'-UMP => Uridine. 3'-UMP + H2O <=> Uridine + Orthophosphate (R01877, EC 3.1.3.6). Catalysed by 5'/3'-nucleotidase: PCH70_12760.
- 3'-CMP => Cytidine. 3'-CMP + H2O <=> Cytidine + Orthophosphate (R02370, EC 3.1.3.6). Catalysed by 5'/3'-nucleotidase: PCH70_12760.

Name of this pathway: Pyrimidine metabolism - Pseudomonas cichorii
KEGG pathway pci00240
Class: Metabolism > Nucleotide metabolism

## Modules complete in this genome
- Deoxyribonucleotide biosynthesis, ADP/GDP/CDP/UDP => dATP/dGTP/dCTP/dUTP (M00053)
- Pyrimidine deoxyribonucleotide biosynthesis, UDP => dTTP (M00938)
